2-deoxy-D-ribose 1-phosphate degradation in Longibacter salinarum

Class: Carbohydrate degradation. Proteins placed by automatic annotation (unreviewed entries).

Sub-pathway: D-glyceraldehyde 3-phosphate and acetaldehyde from 2-deoxy-alpha-D-ribose 1-phosphate
Step 2 of 2: deoxyribose-phosphate aldolase (EC 4.1.2.4). Genes: deoC (CRI94_08330, A0A2A8CZL7)
  2-deoxy-D-ribose 5-phosphate = D-glyceraldehyde 3-phosphate + acetaldehyde [RHEA:12821]
